1-deoxy-D-xylulose 5-phosphate biosynthesis in Lonepinella koalarum

Class: Metabolic intermediate biosynthesis. Proteins placed by automatic annotation (unreviewed entries).

Sub-pathway: 1-deoxy-D-xylulose 5-phosphate from D-glyceraldehyde 3-phosphate and pyruvate
Step 1 of 1: 1-deoxy-D-xylulose-5-phosphate synthase (EC 2.2.1.7). Genes: dxs (EV692_0597, A0A4R1L0I4)
  D-glyceraldehyde 3-phosphate + pyruvate + H(+) = 1-deoxy-D-xylulose 5-phosphate + CO2 [RHEA:12605]
